# FAM124B
Organism: Homo sapiens
Evidence: text mining, prediction, high-throughput screens or automatic expansion of pathway diagrams; not curated as such by hand
Identifier: Q9H5Z6
Protein name: Protein FAM124B

Text-mined or predicted regulation:
- Transcription factors without a cited paper, each regulates transcription of FAM124B: CEBPA, CTCF, E2F1, EGR1, ESR1, FOXA1, GATA3, HNF4A, MITF, SPI1, STAT1, TAL1, TFAP2C [PAZAR, DoRothEA confidence D]; EP300 [ENCODE-distal]; GATA2 [ENCODE-proximal, PAZAR, DoRothEA confidence D]; JUN [ENCODE-proximal]; SNAPC4 [ReMap, DoRothEA confidence D]